Organism: Coniella lustricola. Proteins placed by automatic annotation (unreviewed entries).

Member: gamma-glutamyltransferase (EC 2.3.2.2); glutathione gamma-glutamate hydrolase (EC 3.4.19.13). Genes: BD289DRAFT_449060 (A0A2T3ANF6)
  an N-terminal (5-L-glutamyl)-[peptide] + an alpha-amino acid = 5-L-glutamyl amino acid + an N-terminal L-alpha-aminoacyl-[peptide] [RHEA:23904]
  glutathione + H2O = L-cysteinylglycine + L-glutamate [RHEA:28807]
  an S-substituted glutathione + H2O = an S-substituted L-cysteinylglycine + L-glutamate [RHEA:59468]
Member: glutathione gamma-glutamate hydrolase (EC 3.4.19.13); gamma-glutamyltransferase (EC 2.3.2.2). Genes: BD289DRAFT_499857 (A0A2T3A832)
  glutathione + H2O = L-cysteinylglycine + L-glutamate [RHEA:28807]
  an S-substituted glutathione + H2O = an S-substituted L-cysteinylglycine + L-glutamate [RHEA:59468]
  an N-terminal (5-L-glutamyl)-[peptide] + an alpha-amino acid = 5-L-glutamyl amino acid + an N-terminal L-alpha-aminoacyl-[peptide] [RHEA:23904]

Pathway: glutathione metabolism (sulfur metabolism) in Coniella lustricola.
